A KEGG organism pathway
Organism: Corynebacterium halotolerans (Prokaryotes > Bacteria > Actinomycetota > Corynebacterium)
Genes are placed on KEGG's reference pathway by orthology. The organism may not use every step.

Reactions
Chloroacetaldehyde => Chloroacetic acid. Chloroacetaldehyde + NAD+ + H2O <=> Chloroacetic acid + NADH + H+ (R05286, EC 1.2.1.3). Catalysed by aldehyde dehydrogenase (NAD+): A605_00840, A605_02615.
trans-3-Chloroallyl aldehyde => trans-3-Chloroacrylic acid. trans-3-Chloroallyl aldehyde + H2O <=> trans-3-Chloroacrylic acid + 2 H+ (R05237, EC 1.2.1.3). Catalysed by aldehyde dehydrogenase (NAD+): A605_00840, A605_02615.
cis-3-Chloroallyl aldehyde => cis-3-Chloroacrylic acid. cis-3-Chloroallyl aldehyde + H2O <=> cis-3-Chloroacrylic acid + 2 H+ (R05238, EC 1.2.1.3). Catalysed by aldehyde dehydrogenase (NAD+): A605_00840, A605_02615.

The pathway described above: Chloroalkane and chloroalkene degradation - Corynebacterium halotolerans
KEGG pathway chn00625
Class: Metabolism > Xenobiotics biodegradation and metabolism
